A KEGG organism pathway
Organism: Enterobacter intestinihominis (Prokaryotes > Bacteria > Enterobacteria > Enterobacter)
Derived from the reference map by orthology, which does not show that the pathway is active here.
Only part of this genome's gene assignments is listed here.

[Reactions]
3-Oxo-OPC8-CoA => OPC6-CoA. OPC6-CoA + Acetyl-CoA <=> CoA + 3-Oxo-OPC8-CoA (R07891, EC 2.3.1.16). Catalysed by acetyl-CoA acyltransferase: fadI (ACN6BD_15390), fadA (ACN6BD_21635).
3-Oxo-OPC6-CoA => OPC4-CoA. OPC4-CoA + Acetyl-CoA <=> CoA + 3-Oxo-OPC6-CoA (R07895, EC 2.3.1.16). Catalysed by acetyl-CoA acyltransferase: fadI, fadA.
3-Oxo-OPC4-CoA => (+)-7-Isojasmonic acid CoA. (+)-7-Isojasmonic acid CoA + Acetyl-CoA <=> CoA + 3-Oxo-OPC4-CoA (R07899, EC 2.3.1.16). Catalysed by acetyl-CoA acyltransferase: fadI, fadA.

This pathway is alpha-Linolenic acid metabolism - Enterobacter intestinihominis.
KEGG pathway eit00592
Class: Metabolism > Lipid metabolism
